Gut microbiome atlas model msp_0966: Riboflavin metabolism
Organism: unclassified Clostridiales 4 (metagenomic species pangenome msp_0966)
5 reactions.
The model file names no subsystems; reactions are grouped by the subsystem or pathway that their identifiers have in BiGG, VMH, KEGG or MetaCyc, so a group may be only a fragment of its pathway.

1. 5-amino-6-(5-phosphoribitylamino)uracil:NADP+ 1'-oxidoreductase, EC 1.1.1.193
   NADPH + H+ + 5-Amino-6--5-phosphoribosylaminouracil → NADP + 5-Amino-6--5-phosphoribitylaminouracil  (cytosol)

2. pyrimidine phosphatase, EC 3.1.3.-
   H2O + 5-Amino-6--5-phosphoribitylaminouracil → Phosphate + H+ + 4--1-D-Ribitylamino-5-aminouracil  (cytosol)

3. ATP:FMN adenylyltransferase, EC 2.7.7.2
   ATP + FMN → PPi + FAD  (cytosol)

4. Riboflavin-5-phosphate phosphohydrolase (acid optimum), EC 3.1.3.2
   H2O + FMN → Phosphate + H+ + Riboflavin  (cytosol)

5. ATP:riboflavin 5'-phosphotransferase, EC 2.7.1.26
   ATP + Riboflavin → ADP + FMN  (cytosol)